Organism: Anthoscopus minutus. Proteins placed by automatic annotation (unreviewed entries).

Sub-pathway: 7,8-dihydroneopterin triphosphate from GTP
Step 1 of 1: GTP cyclohydrolase I (EC 3.5.4.16). Genes: Gch1 (ANTMIN_R01920, A0A7L2ER29)
  GTP + H2O = 7,8-dihydroneopterin 3'-triphosphate + formate + H(+) [RHEA:17473]

Pathway: 7,8-dihydroneopterin triphosphate biosynthesis (cofactor biosynthesis) in Anthoscopus minutus.
